Carbohydrate-active enzymes of one genome, by CAZy family (locus or protein name [GenBank protein]).
Glycoside Hydrolases (GH) in 41 proteins; GlycosylTransferases (GT) in 21 proteins; Polysaccharide Lyases (PL) in 2 proteins; Carbohydrate Esterases (CE) in 3 proteins; Carbohydrate-Binding Modules (CBM) in 15 proteins

GH1 (7): HMPREF1038_00749 (fragment) [AFS42815.1]; HMPREF1038_00321 (BglA) [AFS42397.1]; HMPREF1038_00602 [AFS42673.1]; HMPREF1038_00513 [AFS42586.1]; HMPREF1038_00354 (CelA) [AFS42430.1]; HMPREF1038_01193 [AFS43232.1]; HMPREF1038_02017 (fragment) [AFS43994.1]
GH2+CBM71+CBM71 (1): HMPREF1038_00674 [AFS42743.1]
GH13 (4): HMPREF1038_00390 (DexB) [AFS42466.1]; HMPREF1038_01370 (AmY) [AFS43402.1]; HMPREF1038_01850 [AFS43870.1]; HMPREF1038_01866 [AFS43882.1]
GH16 (1): HMPREF1038_01776 [AFS43798.1]
GH20 (1): HMPREF1038_02152 [AFS44116.1]
GH20+GH20 (1): HMPREF1038_00122 (StrH) [AFS42206.1]
GH23 (1): HMPREF1038_01160 (PvaA) [AFS43200.1]
GH25 (2): HMPREF1038_01007 [AFS43061.1]; HMPREF1038_01558 (LytC) [AFS43585.1]
GH29 (1): HMPREF1038_02157 [AFS44121.1]
GH31 (1): HMPREF1038_00362 (XylS) [AFS42438.1]
GH32 (2): HMPREF1038_01704 [AFS43728.1]; HMPREF1038_01757 [AFS43779.1]
GH35 (1): HMPREF1038_00124 (BgaC) [AFS42208.1]
GH36 (1): HMPREF1038_01870 [AFS43886.1]
GH38 (1): HMPREF1038_02154 [AFS44118.1]
GH73 (1): HMPREF1038_00985 [AFS43041.1]
GH77 (1): HMPREF1038_02119 [AFS44083.1]
GH85+CBM32 (1): HMPREF1038_00531 [AFS42604.1]
GH88 (1): HMPREF1038_00371 (UgL) [AFS42447.1]
GH92 (1): HMPREF1038_02156 [AFS44120.1]
GH95 (2): HMPREF1038_01639 [AFS43663.1]; HMPREF1038_02170 [AFS44134.1]
GH98+CBM47+CBM47+CBM47 (1): HMPREF1038_02169 [AFS44133.1]
GH101+CBM32 (1): HMPREF1038_00418 [AFS42492.1]
GH125 (1): HMPREF1038_02155 [AFS44119.1]
GH185 (1): HMPREF1038_00511 [AFS42584.1]
GT2 (6): HMPREF1038_01591 (GtrB) [AFS43617.1]; HMPREF1038_00141 (fragment) [AFS42225.1]; HMPREF1038_00142 (fragment) [AFS42226.1]; HMPREF1038_01353 [AFS43385.1]; HMPREF1038_00162 [AFS42243.1]; HMPREF1038_00207 [AFS42285.1]
GT4 (5): HMPREF1038_01104 [AFS43154.1]; HMPREF1038_00402 (WchD) [AFS42478.1]; HMPREF1038_01105 (CpoA) [AFS43155.1]; HMPREF1038_00400 (WchB) [AFS42476.1]; HMPREF1038_01354 [AFS43386.1]
GT5 (1): HMPREF1038_01055 [AFS43105.1]
GT8 (1): HMPREF1038_00482 (fragment) [AFS42555.1]
GT28 (1): HMPREF1038_00714 (MurG) [AFS42781.1]
GT35 (1): HMPREF1038_02118 [AFS44082.1]
GT51 (3): HMPREF1038_02110 [AFS44074.1]; HMPREF1038_02006 (Pbp2A) [AFS43983.1]; HMPREF1038_00419 (Pbp1A) [AFS42493.1]
GT119 (2): HMPREF1038_01113 (FtsW) [AFS43163.1]; HMPREF1038_00813 [AFS42879.1]
GT121 (1): HMPREF1038_01865 [AFS43881.1]
PL12 (1): HMPREF1038_00376 [AFS42452.1]
CE4 (1): HMPREF1038_01466 [AFS43495.1]
CE7 (1): HMPREF1038_01676 [AFS43700.1]
CE9 (1): HMPREF1038_02053 [AFS44030.1]
CBM40+GH33 (1): HMPREF1038_01674 [AFS43698.1]
CBM40+GH33+GH33 (1): HMPREF1038_01669 (NanB) [AFS43693.1]
CBM41+CBM41+CBM48+GH13 (1): HMPREF1038_00325 (SpuA) [AFS42401.1]
CBM41+CBM48+GH13 (1): HMPREF1038_01061 [AFS43111.1]
CBM47 (1): HMPREF1038_00843 (fragment) [AFS42907.1]
CBM48+GH13 (1): HMPREF1038_01058 [AFS43108.1]
CBM50 (2): HMPREF1038_00168 [AFS42249.1]; HMPREF1038_02060 [AFS44037.1]
CBM70+PL8 (1): HMPREF1038_00364 (HysA) [AFS42440.1]

The entry described above is Streptococcus pneumoniae gamPNI0373.